Thalassomonas haliotis A5K-61T

Carbohydrate-active enzymes of this genome, by CAZy family (locus or protein name [GenBank protein]).
Taxonomy ID: 485448
Lineage: cellular organisms; Bacteria; Pseudomonadati; Pseudomonadota; Gammaproteobacteria; Alteromonadales; Colwelliaceae; Thalassomonas
Glycoside Hydrolases (GH) in 45 proteins; GlycosylTransferases (GT) in 27 proteins; Carbohydrate Esterases (CE) in 4 proteins; Auxiliary Activitys (AA) in 1 proteins; Carbohydrate-Binding Modules (CBM) in 22 proteins

GH1 (1): H3N35_18510 [WDE10259.1]
GH3 (2): H3N35_10915 (NagZ) [WDE13902.1]; H3N35_04435 [WDE12723.1]
GH5 (2): H3N35_22855 [WDE11046.1]; H3N35_06700 [WDE13128.1]
GH5+CBM13 (1): H3N35_03030 [WDE12472.1]
GH5+CBM23 (1): H3N35_22810 [WDE11037.1]
GH13 (6): H3N35_24620 [WDE11366.1]; H3N35_05910 [WDE12991.1]; H3N35_10995 [WDE13917.1]; H3N35_09985 [WDE13727.1]; H3N35_10180 [WDE13760.1]; H3N35_23205 [WDE11111.1]
GH16 (1): H3N35_16910 [WDE14561.1]
GH18 (2): H3N35_10325 [WDE13786.1]; H3N35_10190 [WDE13762.1]
GH18+CBM5+CBM5 (1): H3N35_18010 [WDE14575.1]
GH20 (1): H3N35_17945 [WDE10152.1]
GH23 (3): H3N35_12045 (MltC) [WDE14091.1]; H3N35_00040 [WDE11927.1]; H3N35_20830 (MltF) [WDE10676.1]
GH23+CBM50+CBM50+CBM50 (1): H3N35_14725 [WDE09590.1]
GH24 (2): H3N35_23540 [WDE11173.1]; H3N35_23560 [WDE11177.1]
GH31 (2): H3N35_23200 [WDE11110.1]; H3N35_23220 [WDE11114.1]
GH65 (1): H3N35_00945 [WDE14355.1]
GH73 (1): H3N35_07205 (FlgJ) [WDE13221.1]
GH81+CBM56 (1): H3N35_16100 [WDE09838.1]
GH97 (1): H3N35_24430 [WDE11330.1]
GH102 (1): H3N35_26170 [WDE11643.1]
GH103 (1): H3N35_16440 [WDE09899.1]
GH108 (1): H3N35_08865 [WDE13529.1]
GH119+CBM25 (1): α-amylase (ThhaGH119; H3N35_19050) [WDE10355.1]
GH130 (1): H3N35_22865 [WDE11048.1]
GHnc (6): H3N35_00895 [WDE12080.1]; H3N35_00890 [WDE12079.1]; H3N35_05555 [WDE12926.1]; H3N35_17245 [WDE10037.1]; H3N35_15880 (MltG) [WDE09795.1]; H3N35_07845 [WDE13341.1]
GT1 (1): H3N35_05780 [WDE12966.1]
GT2 (6): H3N35_13280 [WDE14299.1]; H3N35_13290 [WDE14301.1]; H3N35_07570 [WDE13289.1]; H3N35_07530 [WDE13281.1]; H3N35_01825 [WDE12249.1]; H3N35_07550 [WDE13285.1]
GT4 (7): H3N35_01880 [WDE12260.1]; H3N35_04755 [WDE12786.1]; H3N35_13230 [WDE14290.1]; H3N35_01875 [WDE12259.1]; H3N35_01870 [WDE12258.1]; H3N35_07535 [WDE13282.1]; H3N35_20395 [WDE10598.1]
GT9 (1): H3N35_26375 [WDE11681.1]
GT19 (1): H3N35_19425 (LpxB) [WDE10427.1]
GT25 (1): H3N35_13285 [WDE14300.1]
GT26 (1): H3N35_04765 [WDE12787.1]
GT28 (1): H3N35_23945 (MurG) [WDE14645.1]
GT30 (1): H3N35_26370 (WaaA) [WDE11680.1]
GT41 (1): H3N35_00875 [WDE12076.1]
GT51 (3): H3N35_03800 (PbpC) [WDE12613.1]; H3N35_03145 [WDE12495.1]; H3N35_22500 (MrcB) [WDE10980.1]
GT119 (1): H3N35_07850 (RodA) [WDE13342.1]
GTnc (2): H3N35_23250 [WDE11120.1]; H3N35_25975 (fragment) [WDE11607.1]
CE2 (1): H3N35_22875 [WDE14629.1]
CE9 (2): H3N35_25030 (NagA) [WDE11439.1]; H3N35_17930 (NagA) [WDE10149.1]
CE11 (1): H3N35_23915 (LpxC) [WDE11237.1]
AA10+CBM5 (1): H3N35_18015 [WDE10165.1]
CBM5 (2): H3N35_16075 [WDE14545.1]; H3N35_17090 [WDE10010.1]
CBM5+GH18+CBM5 (1): H3N35_18020 [WDE10166.1]
CBM5+GH19 (1): H3N35_09040 [WDE14473.1]
CBM41+CBM48+GH13 (2): H3N35_24425 (PulA) [WDE11329.1]; H3N35_13555 (PulA) [WDE09364.1]
CBM50 (6): H3N35_02055 [WDE12293.1]; H3N35_05035 [WDE12836.1]; H3N35_04260 (PilW) [WDE12691.1]; H3N35_00080 [WDE14347.1]; H3N35_06485 [WDE14438.1]; H3N35_14010 [WDE09454.1]
CBMnc (1): H3N35_05390 [WDE14416.1]